Lipid IV(A) biosynthesis in Pseudoxanthomonas suwonensis 11-1

Class: Glycolipid biosynthesis. Proteins placed by automatic annotation (unreviewed entries).

Sub-pathway: lipid IV(A) from (3R)-3-hydroxytetradecanoyl-[acyl-carrier-protein] and UDP-N-acetyl-alpha-D-glucosamine
Step 1 of 6: acyl-[acyl-carrier-protein]--UDP-N-acetylglucosamine O-acyltransferase (EC 2.3.1.129). Genes: lpxA (Psesu_0788, E6WQW9)
  a (3R)-hydroxyacyl-[ACP] + UDP-N-acetyl-alpha-D-glucosamine = a UDP-3-O-[(3R)-3-hydroxyacyl]-N-acetyl-alpha-D-glucosamine + holo-[ACP] [RHEA:67812]
Step 2 of 6: UDP-3-O-acyl-N-acetylglucosamine deacetylase (EC 3.5.1.108). Genes: lpxC (Psesu_0645, E6WQQ3)
  a UDP-3-O-[(3R)-3-hydroxyacyl]-N-acetyl-alpha-D-glucosamine + H2O = a UDP-3-O-[(3R)-3-hydroxyacyl]-alpha-D-glucosamine + acetate [RHEA:67816]
Step 4 of 6: UDP-2,3-diacylglucosamine diphosphatase (EC 3.6.1.54). Genes: lpxH (Psesu_2256, E6WV91)
  UDP-2-N,3-O-bis[(3R)-3-hydroxytetradecanoyl]-alpha-D-glucosamine + H2O = 2-N,3-O-bis[(3R)-3-hydroxytetradecanoyl]-alpha-D-glucosaminyl 1-phosphate + UMP + 2 H(+) [RHEA:25213]
Step 6 of 6: tetraacyldisaccharide 4'-kinase (EC 2.7.1.130). Genes: lpxK (Psesu_1319, E6WT10)
  a lipid A disaccharide + ATP = a lipid IVA + ADP + H(+) [RHEA:67840]
